A KEGG organism pathway
Organism: Pseudomonas wenzhouensis (Prokaryotes > Bacteria > other Gammaproteobacteria > Pseudomonas)
Genes are placed on KEGG's reference pathway by orthology. The organism may not use every step.

Reactions
* Propanoyl-CoA <=> Propenoyl-CoA. Electron-transferring flavoprotein + Propanoyl-CoA <=> Reduced electron-transferring flavoprotein + Propenoyl-CoA (R04432, EC 1.3.8.1). Catalysed by butyryl-CoA dehydrogenase: J7655_10260.
* Propenoyl-CoA <=> 3-Hydroxypropionyl-CoA. 3-Hydroxypropionyl-CoA <=> Propenoyl-CoA + H2O (R03045, EC 4.2.1.17). Catalysed by 3-hydroxyacyl-CoA dehydrogenase / enoyl-CoA hydratase / 3-hydroxybutyryl-CoA epimerase: J7655_12040; 3-hydroxyacyl-CoA dehydrogenase / enoyl-CoA hydratase / 3-hydroxybutyryl-CoA epimerase / enoyl-CoA isomerase: fadB (J7655_14020).
* 3-Oxopropanoate => Acetyl-CoA. 3-Oxopropanoate + CoA + NAD+ <=> Acetyl-CoA + CO2 + NADH + H+ (R00705, EC 1.2.1.18, 1.2.1.27). Catalysed by malonate-semialdehyde dehydrogenase (acetylating) / methylmalonate-semialdehyde dehydrogenase: J7655_17090.
* 3-Oxopropanoate => Acetyl-CoA. 3-Oxopropanoate + CoA + NADP+ <=> Acetyl-CoA + CO2 + NADPH + H+ (R00706, EC 1.2.1.18). Catalysed by malonate-semialdehyde dehydrogenase (acetylating) / methylmalonate-semialdehyde dehydrogenase: J7655_17090.
* 3-Oxopropanoate <=> beta-Alanine. L-Alanine + 3-Oxopropanoate <=> Pyruvate + beta-Alanine (R00907, EC 2.6.1.18). Catalysed by beta-alanine--pyruvate transaminase: J7655_17095.
* beta-Alanine => Pantothenate. ATP + (R)-Pantoate + beta-Alanine <=> AMP + Diphosphate + Pantothenate (R02473, EC 6.3.2.1). Catalysed by pantoate--beta-alanine ligase: J7655_16505.
* 3-Aminopropanal => beta-Alanine. 3-Aminopropanal + NAD+ + H2O <=> beta-Alanine + NADH + H+ (R00904, EC 1.2.1.3). Catalysed by aldehyde dehydrogenase (NAD+): J7655_09480.
* 4-Aminobutyraldehyde => 4-Aminobutanoate. 4-Aminobutyraldehyde + NAD+ + H2O <=> 4-Aminobutanoate + NADH + H+ (R02549, EC 1.2.1.19, 1.2.1.3). Catalysed by aldehyde dehydrogenase (NAD+): J7655_09480; aminobutyraldehyde dehydrogenase: J7655_05190.

Compounds on the reference map, across all species
Acetyl-CoA; L-Aspartate; Malonyl-CoA; beta-Alanine; Propanoyl-CoA; Uracil; L-Histidine; 3-Oxopropanoate; Spermidine; 4-Aminobutanoate; Malonate; Carnosine; 5,6-Dihydrouracil; 4-Aminobutyraldehyde; Spermine; Propynoate; Pantothenate; Propenoyl-CoA; 1,3-Diaminopropane; 3-Hydroxypropanoate; N-Acetyl-beta-alanine; beta-Alanyl-N(pi)-methyl-L-histidine; beta-Alanyl-CoA; 3-Ureidopropionate; D-4'-Phosphopantothenate; Quinolinate; beta-Alanyl-L-arginine; beta-Alanyl-L-lysine; 3-Aminopropanal; 3-Hydroxypropionyl-CoA; beta-Nitropropanoate; 3-Aminopropiononitrile

This pathway is beta-Alanine metabolism - Pseudomonas wenzhouensis.
KEGG pathway pwz00410
Class: Metabolism > Metabolism of other amino acids

Related pathways
* Fatty acid biosynthesis; Pyrimidine metabolism; Alanine, aspartate and glutamate metabolism; Arginine and proline metabolism; Cyanoamino acid metabolism; Propanoate metabolism; Pantothenate and CoA biosynthesis
